A KEGG organism pathway
Organism: Cheilinus undulatus (humphead wrasse) (Eukaryotes > Animals > Fishes > other Teleostei)
Derived from the reference map by orthology, which does not show that the pathway is active here.

## Genes
* neu1 (121524596): sialidase-1 [K01186; EC 3.2.1.18]
* man2c1 (121515228): alpha-mannosidase 2C1 [K01191; EC 3.2.1.24]
* 121526530: beta-mannosidase-like [K01192; EC 3.2.1.25]
* 121526710: beta-mannosidase-like [K01192; EC 3.2.1.25]
* gba1 (121513511): lysosomal acid glucosylceramidase [K01201; EC 3.2.1.45]
* 121523310: tissue alpha-L-fucosidase-like [K01206; EC 3.2.1.51]
* 121524125: tissue alpha-L-fucosidase-like [K01206; EC 3.2.1.51]
* fuca2 (121526109): plasma alpha-L-fucosidase [K01206; EC 3.2.1.51]
* engase (121503996): cytosolic endo-beta-N-acetylglucosaminidase isoform X1 [K01227; EC 3.2.1.96]
* aga (121516188): N(4)-(beta-N-acetylglucosaminyl)-L-asparaginase [K01444; EC 3.5.1.26]
* glb1 (121508270): beta-galactosidase [K12309; EC 3.2.1.23]
* man2b1 (121508883): lysosomal alpha-mannosidase [K12311; EC 3.2.1.24]
* man2b2 (121504872): epididymis-specific alpha-mannosidase isoform X1 [K12312; EC 3.2.1.24]
* 121507756: sialidase-3-like [K12357; EC 3.2.1.18]
* 121507757: sialidase-3-like [K12357; EC 3.2.1.18]
* 121508748: sialidase-3-like isoform X1 [K12357; EC 3.2.1.18]
* 121508986: sialidase-3-like [K12357; EC 3.2.1.18]
* neu4 (121516859): sialidase-4 [K12357; EC 3.2.1.18]
* 121519312: sialidase-3-like [K12357; EC 3.2.1.18]
* hexa (121515654): beta-hexosaminidase subunit alpha [K12373; EC 3.2.1.52]
* hexb (121524881): beta-hexosaminidase subunit beta isoform X1 [K12373; EC 3.2.1.52]
* hexd (121528385): hexosaminidase D [K14459; EC 3.2.1.52]
* gba2 (121504737): non-lysosomal glucosylceramidase [K17108; EC 3.2.1.45]

Name of this pathway: Other glycan degradation - Cheilinus undulatus (humphead wrasse)
KEGG pathway cud00511
Class: Metabolism > Glycan biosynthesis and metabolism
